MapMan bin: Carbohydrate metabolism > nucleotide sugar biosynthesis > UDP-N-acetylglucosamine biosynthesis > salvage biosynthesis
Species: Cucumis sativus L.
Database: MapMan bin assignment (PLAZA 5.0)
Identifier: 3.13.9.2
Parent bin: Carbohydrate metabolism > nucleotide sugar biosynthesis > UDP-N-acetylglucosamine biosynthesis
Child terms with annotated genes: Carbohydrate metabolism > nucleotide sugar biosynthesis > UDP-N-acetylglucosamine biosynthesis > salvage biosynthesis > N-acetylglucosamine kinase (2)

Carbohydrate metabolism > nucleotide sugar biosynthesis > UDP-N-acetylglucosamine biosynthesis > salvage biosynthesis > N-acetylglucosamine kinase (2):
CsaV3_4G032170, CsaV3_4G007480
